Organism: Miscanthus sinensis
Source: MsinensisCyc enzyme list, placed on PMN pathways by enzyme name (computationally predicted pathway/genome database)

Reactions in order:
1. UDP-α-D-glucose <=> UDP-α-D-galactose (EC 5.1.3.2)
   enzyme: UDP-glucose 4-epimerase, encoded by Misin07G323900, Misin02G347800, Misin05G112700, Misin04G254500, Misin03G242300, Misin04G157800, Misin01G478200, Misin13G091100, Misin03G141400, Misin17G267700, MisinT394100, MisinT394200, Misin16G262600

Genes (13): Misin07G323900, Misin02G347800, Misin05G112700, Misin04G254500, Misin03G242300, Misin04G157800, Misin01G478200, Misin13G091100, Misin03G141400, Misin17G267700, MisinT394100, MisinT394200, Misin16G262600

The pathway described above is: UDP-α-D-galactose biosynthesis

Identifier: PWY-7344
Synonyms: UDP-D-galactose biosynthesis
Pathway class: UDP-sugar Biosynthesis
Linked pathways: UDP-α-D-glucose -> UDP-α-D-glucose biosynthesis I
Evidence in the reference record: experimental

Summary (from the reference record of this pathway):
UDP-α-D-galactose is the activated form of D-galactopyranose. While it is often produced as an intermediate of galactose catabolism (see D-galactose degradation I (Leloir pathway)), this nucleotide sugar is also involved in the production of many types of polysaccharides, glycans, and glycoconjugates in both prokaryotes and eukaryotes. In prokaryotes, UDP-α-D-galactose is a common precursor for O-antigens and S-layer polysaccharides (see superpathway of UDP-glucose-derived O-antigen building blocks biosynthesis), protein glycosylation (see for example protein O-glycosylation (bacterial)) and cell wall polymers (see mycolyl-arabinogalactan-peptidoglycan complex biosynthesis). A few examples for eukaryotic polysaccharides whose biosynthesis requires UDP-α-D-galactose include xyloglucans (xyloglucan biosynthesis), glycolipids (galactolipid biosynthesis I), glycosaminoglycans (glycosaminoglycan-protein linkage region biosynthesis), glycoalkaloids (α-solanine/α-chaconine biosynthesis), fagopyritols (A series fagopyritols biosynthesis) and saponins (soybean saponin I biosynthesis).
